# Lipid metabolism > lipid trafficking > endoplasmic reticulum-plasma membrane lipid transfer

Organism: Arabidopsis thaliana
Source: MapMan bin assignment (MapMan store resource 532)

Lipid metabolism > lipid trafficking > endoplasmic reticulum-plasma membrane lipid transfer > lipid transfer protein (ORP3a) (3):
- ORP3B (OSBP(oxysterol binding protein)-related protein 3B)
- ORP3C (OSBP(oxysterol binding protein)-related protein 3C)
- UNE18 (Oxysterol-binding family protein)

Identifier: 5.7.2
Parent bin: Lipid metabolism > lipid trafficking
Child terms with annotated genes: Lipid metabolism > lipid trafficking > endoplasmic reticulum-plasma membrane lipid transfer > lipid transfer protein (ORP3a) (3)
